Organism: Ferroplasma acidarmanus Fer1, genome GCF_000152265.2 (Thermoplasmatota); 1 of 18 orthologous groups of one pathway present.

- VirB4, Type IV secretion system ATPase VirB4 (COG3451): FACI_RS01715 (WP_084593826.1, 703 aa)
Not found in this genome: VirB1 (COG6031), VirB2 (COG3838), VirB3 (COG3702), VirB5 (COG6032), VirB6 (COG3704), VirB7 (COG6033), VirB8 (COG3736), VirB9 (COG3504), VirB10 (COG2948), VirB11 (COG0630), VirD2 (COG3843), VirD4 (COG3505), VirJ (COG3946), TraF (COG4959), TrbD (COG5268), TrbF (COG3701), TrbL (COG3846)

Pathway or system: Type IV secretion system.
